Heme O biosynthesis in Hassallia byssoidea VB512170

Class: Porphyrin-containing compound metabolism. Proteins placed by automatic annotation (unreviewed entries).

Sub-pathway: heme O from protoheme
Step 1 of 1: heme o synthase (EC 2.5.1.141). Genes: ctaB (PI95_006295, A0A846H6G2), ctaB (PI95_010150, A0A846H6K8), ctaB (PI95_029790, A0A846HIZ8)
  heme b + (2E,6E)-farnesyl diphosphate + H2O = Fe(II)-heme o + diphosphate [RHEA:28070]
